Organism: Gallus gallus

Inferred computationally, by protein orthology, from the curated human pathway; names of forms and residue numbers follow that pathway's proteins.

Steps in order:

1. Dimerization of phosphorylated IRF3/IRF7
Inputs: 2 phospho-IRF3
Outputs: p-2S-IRF7:p-2S-IRF7
Takes place in: cytosol
Where:
  phospho-IRF3: with O-phospho-L-serine at 477, O-phospho-L-serine at 479
  p-2S-IRF7:p-2S-IRF7 = complex of 2 phospho-IRF3
Evidence (PubMed): 14555995, 12692549
Follows, from another pathway: Phosphorylation of IRF-3/IRF7 and their release from the activated TLR complex
Followed by: step 2

2. Dimerized phospho-IRF3/IRF7 is transported to the nucleus
Inputs: p-2S-IRF7:p-2S-IRF7 [cytosol]
Outputs: 2xp-S477,S479-IRF7 [nucleoplasm]
Where:
  2xp-S477,S479-IRF7 = complex of 2 phospho-IRF3
Evidence (PubMed): 12692549

Participating genes (1): IRF3

These steps make up the pathway: TICAM1-dependent activation of IRF3/IRF7
Reactome R-GGA-9013973; GO: TRIF-dependent toll-like receptor signaling pathway (GO:0035666)

Part of: Toll Like Receptor 3 (TLR3) Cascade

Evidence (PubMed): 15210742, 12855817, 17332413, 14679297, 15502848, 28159912